Serine biosynthesis in Iamia majanohamensis DSM 19957

Genome GCF_028532485.1 (Actinomycetota); 4 of 4 orthologous groups present.

- SerA, Phosphoglycerate dehydrogenase (COG0111; EC 1.1.1.95): PO878_RS02740 (WP_272737159.1, 335 aa), PO878_RS03710 (WP_272737348.1, 349 aa), PO878_RS05395 (WP_272737675.1, 337 aa), PO878_RS07985 (WP_272738183.1, 356 aa), PO878_RS08030 (WP_272738192.1, 304 aa), PO878_RS17810 (WP_272735880.1, 522 aa)
  (2R)-3-phosphoglycerate + NAD(+) = 3-phosphooxypyruvate + NADH + H(+)
- SerC, Phosphoserine aminotransferase (COG1932; EC 2.6.1.52): PO878_RS17830 (WP_272735884.1, 379 aa)
  (1) O-phospho-L-serine + 2-oxoglutarate = 3-phosphooxypyruvate + L-glutamate. (2) 4-(phosphooxy)-L-threonine + 2-oxoglutarate = (R)-3-hydroxy-2-oxo-4-phosphooxybutanoate + L-glutamate
- SerB, Phosphoserine phosphatase (COG0560; EC 3.1.3.3): PO878_RS02435 (WP_272737098.1, 233 aa), PO878_RS07900 (WP_272738166.1, 473 aa), PO878_RS07960 (WP_272738178.1, 811 aa), PO878_RS18585 (WP_272736031.1, 310 aa)
  (1) O-phospho-L-serine + H2O = L-serine + phosphate. (2) O-phospho-D-serine + H2O = D-serine + phosphate
- GlyA, Glycine/serine hydroxymethyltransferase (COG0112; EC 2.1.2.1): PO878_RS18245 (WP_272735965.1, 417 aa)
  (6R)-5,10-methylene-5,6,7,8-tetrahydrofolate + glycine + H2O = (6S)-5,6,7,8-tetrahydrofolate + L-serine
